Arginine biosynthesis in Selenobaculum gbiensis ICN-92133

Genome GCF_030273445.1 (Negativicutes); 12 of 12 orthologous groups present.

- ArgA, N-acetylglutamate synthase (COG1246; EC 2.3.1.1): P3F81_RS04790 (WP_147668105.1, 150 aa)
  L-glutamate + acetyl-CoA = N-acetyl-L-glutamate + CoA + H(+)
- ArgJ, Glutamate N-acetyltransferase (ornithine transacetylase) (COG1364; EC 2.3.1.1;EC 2.3.1.35): P3F81_RS09000 (WP_147670439.1, 401 aa)
  L-glutamate + acetyl-CoA = N-acetyl-L-glutamate + CoA + H(+); N(2)-acetyl-L-ornithine + L-glutamate = N-acetyl-L-glutamate + L-ornithine
- ArgB, N-acetylglutamate kinase (COG0548; EC 2.7.2.8): P3F81_RS08995 (WP_147670441.1, 295 aa)
  N-acetyl-L-glutamate + ATP = N-acetyl-L-glutamyl 5-phosphate + ADP
- ArgC, N-acetyl-gamma-glutamylphosphate reductase (COG0002; EC 1.2.1.38): P3F81_RS09005 (WP_147670437.1, 344 aa)
  N-acetyl-L-glutamate 5-semialdehyde + phosphate + NADP(+) = N-acetyl-L-glutamyl 5-phosphate + NADPH + H(+)
- ArgD, Acetylornithine aminotransferase (COG0160; EC 2.6.1.11): P3F81_RS05240 (WP_147670694.1, 430 aa)
  N(2)-acetyl-L-ornithine + 2-oxoglutarate = N-acetyl-L-glutamate 5-semialdehyde + L-glutamate
- ArgD, Acetylornithine aminotransferase (COG4992; EC 2.6.1.11;EC 2.6.1.17): P3F81_RS06700 (WP_147668894.1, 414 aa), P3F81_RS08990 (WP_147670443.1, 397 aa)
  N(2)-acetyl-L-ornithine + 2-oxoglutarate = N-acetyl-L-glutamate 5-semialdehyde + L-glutamate; N-succinyl-(2S,6S)-2,6-diaminopimelate + 2-oxoglutarate = (S)-2-succinylamino-6-oxoheptanedioate + L-glutamate
- ArgE, Acetylornithine deacetylase (COG0624; EC 3.5.1.16): P3F81_RS01275 (WP_309320549.1, 408 aa)
  N(2)-acetyl-L-ornithine + H2O = L-ornithine + acetate
- CarA, Carbamoylphosphate synthase small subunit (COG0505; EC 6.3.5.5): P3F81_RS05325 (WP_147670663.1, 354 aa)
  hydrogencarbonate + L-glutamine + 2 ATP + H2O = carbamoyl phosphate + L-glutamate + 2 ADP + phosphate + 2 H(+)
- CarB, Carbamoylphosphate synthase large subunit (COG0458; EC 6.3.5.5): P3F81_RS05330 (WP_147670661.1, 1074 aa)
  hydrogencarbonate + L-glutamine + 2 ATP + H2O = carbamoyl phosphate + L-glutamate + 2 ADP + phosphate + 2 H(+)
- ArgF, Ornithine carbamoyltransferase (COG0078; EC 2.1.3.3): P3F81_RS08985 (WP_147670445.1, 309 aa)
  carbamoyl phosphate + L-ornithine = L-citrulline + phosphate + H(+)
- ArgG, Argininosuccinate synthase (COG0137; EC 6.3.4.5): P3F81_RS08980 (WP_147670447.1, 403 aa)
  L-citrulline + L-aspartate + ATP = 2-(N(omega)-L-arginino)succinate + AMP + diphosphate + H(+)
- ArgH, Argininosuccinate lyase (COG0165; EC 4.3.2.1): P3F81_RS08975 (WP_309320340.1, 472 aa)
  2-(N(omega)-L-arginino)succinate = fumarate + L-arginine
